Lipopolysaccharide biosynthesis in Sulfitobacter donghicola DSW-25 = KCTC 12864 = JCM 14565

Class: Bacterial outer membrane biogenesis. Proteins placed by automatic annotation (unreviewed entries).

Member: 3-deoxy-8-phosphooctulonate synthase (EC 2.5.1.55). Genes: kdsA (DSW25_17435, A0A073IEC2)
  D-arabinose 5-phosphate + phosphoenolpyruvate + H2O = 3-deoxy-alpha-D-manno-2-octulosonate-8-phosphate + phosphate [RHEA:14053]
